Gluconeogenesis in Tilletiopsis washingtonensis

Class: Carbohydrate biosynthesis. Proteins placed by automatic annotation (unreviewed entries).

Member: triose-phosphate isomerase (EC 5.3.1.1). Genes: FA09DRAFT_332817 (A0A316Z078), FA09DRAFT_334497 (A0A316Z9U6)
  D-glyceraldehyde 3-phosphate = dihydroxyacetone phosphate [RHEA:18585]
Member: phosphoenolpyruvate carboxykinase (ATP) (EC 4.1.1.49). Genes: FA09DRAFT_328571 (A0A316ZDF0)
  oxaloacetate + ATP = phosphoenolpyruvate + ADP + CO2 [RHEA:18617]
Member: pyruvate carboxylase (EC 6.4.1.1). Genes: FA09DRAFT_332798 (A0A316YZK0)
  hydrogencarbonate + pyruvate + ATP = oxaloacetate + ADP + phosphate + H(+) [RHEA:20844]
